A KEGG organism pathway
Organism: Chryseobacterium gotjawalense (Prokaryotes > Bacteria > Bacteroidota > Chryseobacterium)
Genes are placed on KEGG's reference pathway by orthology. The organism may not use every step.

## Reactions
* Nitrous oxide => Nitrogen. Nitrogen + 2 Ferricytochrome c + H2O <=> Nitrous oxide + 2 Ferrocytochrome c + 2 H+ (R02804, EC 1.7.2.4). Catalysed by nitrous-oxide reductase: nosZ (QGN23_12760).
* Ammonia => L-Glutamine. ATP + L-Glutamate + Ammonia <=> ADP + Orthophosphate + L-Glutamine (R00253, EC 6.3.1.2). Catalysed by glutamine synthetase: QGN23_10530.
* L-Glutamate <=> Ammonia. L-Glutamate + NADP+ + H2O <=> 2-Oxoglutarate + Ammonia + NADPH + H+ (R00248, EC 1.4.1.4). Catalysed by glutamate dehydrogenase (NADP+): gdhA (QGN23_10420).
* CO2 => HCO3-. HCO3- + H+ <=> CO2 + H2O (R10092, EC 4.2.1.1). Catalysed by carbonic anhydrase: QGN23_11110.

This pathway is Nitrogen metabolism - Chryseobacterium gotjawalense.
KEGG pathway chrc00910
Class: Metabolism > Energy metabolism

The biological process of the nitrogen cycle is a complex interplay among different microorganisms catalyzing different reactions, where nitrogen is found in various oxidation states ranging from +5 in nitrate to -3 in ammonia. The core nitrogen cycle involves four reduction pathways and two oxidation pathways. Nitrogen fixation is the process of reducing atmospheric molecular nitrogen to ammonia, a biologically useful reduced form incorporated into amino acids and other vital compounds. The ability of fixing atmospheric nitrogen by the nitrogenase enzyme complex is present in restricted prokaryotes (diazotrophs). The other reduction pathways are assimilatory nitrate reduction and dissimilatory nitrate reduction both for conversion to ammonia, and denitrification. Denitrification is a respiration in which nitrate or nitrite is reduced as a terminal electron acceptor under low oxygen or anoxic conditions, producing gaseous nitrogen compounds (N2, NO and N2O) to the atmosphere. The two oxidation pathways are nitrification and anaerobic ammonium oxidation (anammox). Nitrification is the oxidation of ammonia (NH3) with oxygen into nitrite followed by the oxidation of nitrite into nitrate. The first step is performed by ammonia-oxidizing microorganisms (e.g., Nitrosomonas and Nitrosococcus) and the second step by nitrite-oxidizing microorganisms (e.g., Nitrobacter). Anammox is a biochemical process of oxidizing ammonium (NH4+) into dinitrogen gas (N2) using nitrite as an electron acceptor. It occurs in the anammoxosome, a membrane bound compartment inside the cytoplasm, of anammox bacteria (e.g., Planctomycetes).
